A KEGG organism pathway
Organism: Hymenobacter sedentarius (Prokaryotes > Bacteria > Bacteroidota > Hymenobacter)
Derived from the reference map by orthology, which does not show that the pathway is active here.

Reaction sequence 1 (genes listed for only part of it)
(1) Pyruvate => (R)-2-Methylmalate. Reaction R07399. No gene is listed for this step.
(2) (R)-2-Methylmalate <=> 2-Methylmaleate. (R)-2-Methylmalate <=> 2-Methylmaleate + H2O (R03896, EC 4.2.1.35). Catalysed by 3-isopropylmalate/(R)-2-methylmalate dehydratase large subunit: AUC43_10145; 3-isopropylmalate/(R)-2-methylmalate dehydratase small subunit: AUC43_10150.
(3) 2-Methylmaleate <=> D-erythro-3-Methylmalate. 2-Methylmaleate + H2O <=> D-erythro-3-Methylmalate (R03898, EC 4.2.1.35). Catalysed by 3-isopropylmalate/(R)-2-methylmalate dehydratase large subunit: AUC43_10145; 3-isopropylmalate/(R)-2-methylmalate dehydratase small subunit: AUC43_10150.
(4) D-erythro-3-Methylmalate <=> 2-Oxobutanoate. 2-Oxobutanoate + CO2 + NADH + H+ <=> D-erythro-3-Methylmalate + NAD+ (R00994, EC 1.1.1.85). Catalysed by 3-isopropylmalate dehydrogenase: AUC43_10155.

Further reactions
- Pyruvate => (S)-2-Acetolactate. (S)-2-Acetolactate + CO2 <=> 2 Pyruvate (R00226, EC 2.2.1.6). Catalysed by acetolactate synthase I/II/III large subunit: AUC43_10120; acetolactate synthase I/III small subunit: AUC43_10125.
- Itaconate <=> Itaconyl-CoA. ATP + Itaconate + CoA <=> ADP + Orthophosphate + Itaconyl-CoA (R02404, EC 6.2.1.5). Catalysed by succinyl-CoA synthetase alpha subunit: AUC43_00760; succinyl-CoA synthetase beta subunit: sucC (AUC43_17790).

This pathway is C5-Branched dibasic acid metabolism - Hymenobacter sedentarius.
KEGG pathway hyg00660
Class: Metabolism > Carbohydrate metabolism
